Organism: Marinobacter adhaerens. Proteins placed by automatic annotation (unreviewed entries).

Other members. Genes: cobA (HLV39_03145, A0A851HSP1), cobA (HLV39_05795, A0A851HUR3)

Pathway: siroheme biosynthesis (porphyrin-containing compound metabolism) in Marinobacter adhaerens.
